Organism: Streptomyces wuyuanensis. Proteins placed by automatic annotation (unreviewed entries).

Member. Genes: SAMN05444921_103203 (A0A1G9Q0G9)
  C-terminal L-cysteinyl-[HypE protein] + carbamoyl phosphate + ATP + H2O = C-terminal S-carboxamide-L-cysteinyl-[HypE protein] + AMP + phosphate + diphosphate + H(+) [RHEA:55636]

Pathway: [NiFe] hydrogenase maturation (protein modification) in Streptomyces wuyuanensis.
